Organism: Eragrostis curvula. Proteins placed by automatic annotation (unreviewed entries).

Sub-pathway: UMP from uridine
Step 1 of 1: uridine/cytidine kinase (EC 2.7.1.48). Genes: EJB05_42219 (A0A5J9TBS1), EJB05_00020 (A0A5J9WKI2)
  uridine + ATP = UMP + ADP + H(+) [RHEA:16825]
  cytidine + ATP = CMP + ADP + H(+) [RHEA:24674]
Step 1 of 1: uridine/cytidine kinase (EC 2.7.1.48). Genes: EJB05_48083 (A0A5J9T0Q2)
  cytidine + ATP = CMP + ADP + H(+) [RHEA:24674]
  uridine + ATP = UMP + ADP + H(+) [RHEA:16825]

Not placed at a step:
Other members. Genes: EJB05_37477 (A0A5J9TRQ8)

Pathway: UMP biosynthesis via salvage pathway (pyrimidine metabolism) in Eragrostis curvula.
